Pathway: Insulin signaling pathway - Pogoniulus pusillus (red-fronted tinkerbird)
KEGG pathway ppus04910
Organism: Pogoniulus pusillus (red-fronted tinkerbird) (Eukaryotes > Animals > Birds > other Telluraves)
Genes are placed on KEGG's reference pathway by orthology. The organism may not use every step.
Only part of this genome's gene assignments is listed here.
Class: Organismal Systems > Endocrine system

## Interactions and regulation (reference wiring, genes placed by orthology)
- SORBS1 binds FLOT2.
- RAPGEF1 binds CBL/CBLB.
- RAPGEF1 activates RHOQ.
- CRK/CRKL activates RHOQ.
- EXOC7 binds RHOQ.
- SOCS1 group (SOCS1, SOCS2, SOCS3, SOCS4) inhibits INSR by dephosphorylation.
- INSR activates SH2B2, CBL/CBLB, SHC1 group (SHC1, SHC2, SHC3, SHC4) and IRS1/IRS2/IRS4 by phosphorylation.
- SH2B2 activates and inhibits CBL/CBLB.
- IRS1/IRS2/IRS4 activates GRB2 and PIK3CB group (PIK3CB, PIK3CA, PIK3CD, PIK3R1, PIK3R3, PIK3R2).
- PIK3CB group activates PRKCZ/PRKCI, PDPK1 and the complex of RPTOR + MTOR via Phosphatidylinositol-3,4,5-trisphosphate.
- PRKCZ/PRKCI acts indirectly on SREBF1.
- SREBF1 indirectly activates ACACA/ACACB, FASN and HK1/GCK.
- PDPK1 activates AKT3/AKT1 and RPS6KB2/RPS6KB1 by phosphorylation.
- PDPK1 activates PRKCZ/PRKCI by phosphorylation.
- AKT3/AKT1 activates PDE3B and the complex of RPTOR + MTOR by phosphorylation.
- AKT3/AKT1 inhibits FOXO1, GSK3B and TSC2 by phosphorylation.
- AKT3/AKT1 acts indirectly on PPP1CB group (PPP1CB, PPP1CA, PPP1CC, PPP1R3A, PPP1R3C, PPP1R3B, PPP1R3D, 135184333 [PPP1R3], 135192524 [PPP1R3]).
- GSK3B inhibits GYS2 by phosphorylation.
- GYS2 activates Starch.
- FOXO1 dissociates from PPARGC1A.
- FOXO1 induces expression of G6PC2/G6PC1/G6PC3 and PCK1.
- PPP1CB group inhibits PHKG1 group (PHKG1, CALM1, CALML4, CALM2, PHKA2, PHKA1, PHKB, 135175152 [CALM]) by dephosphorylation.
- PPP1CB group activates GYS2 by dephosphorylation.
- PHKG1 group activates PYGL/PYGB by phosphorylation.
- PYGL/PYGB inhibits Starch.
- PDE3B inhibits 3',5'-Cyclic AMP.
- 3',5'-Cyclic AMP activates PRKACB group (PRKACB, PRKAR2B, PRKAR1A, PRKAR1B, PRKAR2A, 135174568 [PKA]).
- The complex of RPTOR + MTOR activates RPS6KB2/RPS6KB1 by phosphorylation.
- The complex of RPTOR + MTOR inhibits EIF4EBP1 by phosphorylation.
- EIF4EBP1 inhibits EIF4E/EIF4E1B/EIF4E2.
- RPS6KB2/RPS6KB1 activates RPS6.
- GRB2 activates SOS2/SOS1.
- SOS2/SOS1 activates HRAS/KRAS/NRAS.
- HRAS/KRAS/NRAS activates BRAF/RAF1.
- BRAF/RAF1 activates MAP2K1/MAP2K2 by phosphorylation.
- MAP2K1/MAP2K2 activates MAPK1 by phosphorylation.
- MAPK1 activates MKNK1/MKNK2 by phosphorylation.
- MKNK1/MKNK2 activates EIF4E/EIF4E1B/EIF4E2 by phosphorylation.
- SHC1 group activates GRB2.
- PTPN1 inhibits INSR and IRS1/IRS2/IRS4 by dephosphorylation.
- INPP5A inhibits Phosphatidylinositol-3,4,5-trisphosphate.
- PRKAA2 group (PRKAA2, PRKAA1, PRKAB2, PRKAB1, PRKAG2, PRKAG3) inhibits ACACA/ACACB by phosphorylation.
- INS activates INSR.
- MAPK8/MAPK10/MAPK9 inhibits IRS1/IRS2/IRS4 by phosphorylation.
- IKBKB inhibits IRS1/IRS2/IRS4 by phosphorylation.
- PTPRF inhibits INSR and IRS1/IRS2/IRS4 by dephosphorylation.
- PTPRF acts indirectly on SHC1 group.
- The complex of TSC2 + TSC1 inhibits RHEB.
- RHEB activates the complex of RPTOR + MTOR.

## Genes
- FASN (135179268): fatty acid synthase, animal type [K00665; EC 2.3.1.85]
- PYGL (135175278): glycogen phosphorylase [K00688; EC 2.4.1.1]
- PYGB (135186699): glycogen phosphorylase [K00688; EC 2.4.1.1]
- GYS2 (135182118): glycogen synthase [K00693; EC 2.4.1.11]
- HK1 (135176227): hexokinase-1 [K00844; EC 2.7.1.1]
- PHKG1 (135187678): phosphorylase kinase gamma subunit [K00871; EC 2.7.11.19]
- PIK3CB (135187065): phosphatidylinositol-4,5-bisphosphate 3-kinase catalytic subunit alpha/beta/delta [K00922; EC 2.7.1.153]
- PIK3CA (135187174): phosphatidylinositol-4,5-bisphosphate 3-kinase catalytic subunit alpha/beta/delta [K00922; EC 2.7.1.153]
- PIK3CD (135190655): phosphatidylinositol-4,5-bisphosphate 3-kinase catalytic subunit alpha/beta/delta [K00922; EC 2.7.1.153]
- G6PC2 (135186106): glucose-6-phosphatase [K01084; EC 3.1.3.9]
- G6PC1 (135191630): glucose-6-phosphatase [K01084; EC 3.1.3.9]
- G6PC3 (135191938): glucose-6-phosphatase [K01084; EC 3.1.3.9]
- INPP5A (135176234): inositol polyphosphate 5-phosphatase INPP5A [K01106; EC 3.1.3.56]
- PCK1 (135188157): phosphoenolpyruvate carboxykinase (GTP) [K01596; EC 4.1.1.32]
- ACACB (135188633): acetyl-CoA carboxylase / biotin carboxylase 2 [K01946; EC 6.4.1.2, 6.3.4.14, 2.1.3.15]
- 135175152: calmodulin [K02183]
- CALM1 (135179602): calmodulin [K02183]
- CALML4 (135182714): calmodulin [K02183]
- CALM2 (135183401): calmodulin [K02183]
- PIK3R1 (135173696): phosphoinositide-3-kinase regulatory subunit alpha/beta/delta [K02649]
- PIK3R3 (135177530): phosphoinositide-3-kinase regulatory subunit alpha/beta/delta [K02649]
- PIK3R2 (135192253): phosphoinositide-3-kinase regulatory subunit alpha/beta/delta [K02649]
- HRAS (135185913): GTPase HRas [K02833]
- RPS6 (135173204): small subunit ribosomal protein S6e [K02991]
- GSK3B (135175351): glycogen synthase kinase 3 beta [K03083; EC 2.7.11.26]
- SOS2 (135175121): son of sevenless [K03099]
- SOS1 (135176853): son of sevenless [K03099]
- EIF4E (135177966): translation initiation factor 4E [K03259]
- EIF4E1B (135185286): translation initiation factor 4E [K03259]
- EIF4E2 (135186779): translation initiation factor 4E [K03259]
- 135174568: protein kinase A [K04345; EC 2.7.11.11]
- PRKACB (135177621): protein kinase A [K04345; EC 2.7.11.11]
- GRB2 (135179341): growth factor receptor-bound protein 2 [K04364]
- BRAF (135181957): B-Raf proto-oncogene serine/threonine-protein kinase [K04365; EC 2.7.11.1]
- RAF1 (135182335): RAF proto-oncogene serine/threonine-protein kinase [K04366; EC 2.7.11.1]
- MAP2K1 (135183102): mitogen-activated protein kinase kinase 1 [K04368; EC 2.7.12.2]
- MAP2K2 (135192209): mitogen-activated protein kinase kinase 2 [K04369; EC 2.7.12.2]
- MAPK1 (135188943): mitogen-activated protein kinase 1/3 [K04371; EC 2.7.11.24]
- MKNK1 (135177515): MAP kinase interacting serine/threonine kinase [K04372; EC 2.7.11.1]
- MKNK2 (135192341): MAP kinase interacting serine/threonine kinase [K04372; EC 2.7.11.1]
- CRK (135187731): C-crk adapter molecule crk [K04438]
- CRKL (135188715): C-crk adapter molecule crk [K04438]
- MAPK8 (135176115): mitogen-activated protein kinase 8/9/10 (c-Jun N-terminal kinase) [K04440; EC 2.7.11.24]
- MAPK10 (135178601): mitogen-activated protein kinase 8/9/10 (c-Jun N-terminal kinase) [K04440; EC 2.7.11.24]
- MAPK9 (135185397): mitogen-activated protein kinase 8/9/10 (c-Jun N-terminal kinase) [K04440; EC 2.7.11.24]
- AKT3 (135183535): RAC serine/threonine-protein kinase [K04456; EC 2.7.11.1]
- AKT1 (135185586): RAC serine/threonine-protein kinase [K04456; EC 2.7.11.1]
- INS (135186308): insulin [K04526]
- INSR (135192122): insulin receptor [K04527; EC 2.7.10.1]
- RPS6KB2 (135186049): ribosomal protein S6 kinase beta [K04688; EC 2.7.11.1]
- RPS6KB1 (135187262): ribosomal protein S6 kinase beta [K04688; EC 2.7.11.1]
- SOCS1 (135180524): suppressor of cytokine signaling 1 [K04694]
- SOCS2 (135181650): suppressor of cytokine signaling 2 [K04695]
- SOCS3 (135179696): suppressor of cytokine signaling 3 [K04696]
- SOCS4 (135180264): suppressor of cytokine signaling 4 [K04697]
- CBL (135191028): E3 ubiquitin-protein ligase CBL [K04707; EC 2.3.2.27]
- PRKAR2B (135174876): cAMP-dependent protein kinase regulator [K04739]
- PRKAR1A (135179177): cAMP-dependent protein kinase regulator [K04739]
- PRKAR1B (135180892): cAMP-dependent protein kinase regulator [K04739]
- PRKAR2A (135182616): cAMP-dependent protein kinase regulator [K04739]
- PTPRF (135177579): receptor-type tyrosine-protein phosphatase F [K05695; EC 3.1.3.48]
- PTPN1 (135188442): tyrosine-protein phosphatase non-receptor type 1 [K05696; EC 3.1.3.48]
- PRKCI (135186835): atypical protein kinase C iota type [K06069; EC 2.7.11.13]
- SORBS1 (135176154): sorbin and SH3 domain containing protein 1 [K06086]
- PPP1CB (135183399): serine/threonine-protein phosphatase PP1 catalytic subunit [K06269; EC 3.1.3.16]
- PPP1CA (135186052): serine/threonine-protein phosphatase PP1 catalytic subunit [K06269; EC 3.1.3.16]
- PPP1CC (135188604): serine/threonine-protein phosphatase PP1 catalytic subunit [K06269; EC 3.1.3.16]
- PDPK1 (135180992): 3-phosphoinositide dependent protein kinase-1 [K06276; EC 2.7.11.1]
- RAPGEF1 (135190003): Rap guanine nucleotide exchange factor 1 [K06277]
- SHC1 (135192741): SHC-transforming protein 1 [K06279]
- IRS2 (135175522): insulin receptor substrate 2 [K07187]
- IRS4 (135184009): insulin receptor substrate 2 [K07187]
- PPP1R3A (135174687): protein phosphatase 1 regulatory subunit 3A/B/C/D/E [K07189]
- PPP1R3C (135176085): protein phosphatase 1 regulatory subunit 3A/B/C/D/E [K07189]
- PPP1R3B (135178093): protein phosphatase 1 regulatory subunit 3A/B/C/D/E [K07189]
- 135184333: protein phosphatase 1 regulatory subunit 3A/B/C/D/E [K07189]
- PPP1R3D (135188586): protein phosphatase 1 regulatory subunit 3A/B/C/D/E [K07189]
- 135192524: protein phosphatase 1 regulatory subunit 3A/B/C/D/E [K07189]
- PHKA2 (135179922): phosphorylase kinase alpha/beta subunit [K07190]
- PHKA1 (135183895): phosphorylase kinase alpha/beta subunit [K07190]
- PHKB (135184491): phosphorylase kinase alpha/beta subunit [K07190]
- FLOT2 (135187395): flotillin [K07192]
- SH2B2 (135187528): SH2B adapter protein 2 [K07193]
- RHOQ (135183409): Ras homolog gene family, member Q [K07194]
- EXOC7 (135179317): exocyst complex component 7 [K07195]
- SREBF1 (135180805): sterol regulatory element-binding transcription factor 1 [K07197]
- PRKAA2 (135177250): 5'-AMP-activated protein kinase, catalytic alpha subunit [K07198; EC 2.7.11.31]
- PRKAA1 (135193188): 5'-AMP-activated protein kinase, catalytic alpha subunit [K07198; EC 2.7.11.31]
- PRKAB2 (135177363): 5'-AMP-activated protein kinase, regulatory beta subunit [K07199]
- PRKAB1 (135189080): 5'-AMP-activated protein kinase, regulatory beta subunit [K07199]
- PRKAG2 (135185747): 5'-AMP-activated protein kinase, regulatory gamma subunit [K07200]
- PRKAG3 (135186890): 5'-AMP-activated protein kinase, regulatory gamma subunit [K07200]
- FOXO1 (135191343): forkhead box protein O1 [K07201]
- PPARGC1A (135179480): alpha peroxisome proliferator-activated receptor gamma coactivator 1-alpha [K07202]
- MTOR (135190568): serine/threonine-protein kinase mTOR [K07203; EC 2.7.11.1]
- RPTOR (135179219): regulatory associated protein of mTOR [K07204]
- EIF4EBP1 (135192428): eukaryotic translation initiation factor 4E binding protein 1 [K07205]
- TSC1 (135190308): tuberous sclerosis 1 [K07206]
- TSC2 (135180751): tuberous sclerosis 2 [K07207]
- RHEB (135185751): Ras homolog enriched in brain [K07208]
- IKBKB (135192473): inhibitor of nuclear factor kappa-B kinase subunit beta [K07209; EC 2.7.11.10]
- KRAS (135181634): GTPase KRas [K07827]
- NRAS (135191551): GTPase NRas [K07828]
- ACACA (135187296): acetyl-CoA carboxylase / biotin carboxylase 1 [K11262; EC 6.4.1.2, 6.3.4.14, 2.1.3.15]
- GCK (135174067): glucokinase [K12407; EC 2.7.1.2]
- PDE3B (135186168): cGMP-inhibited 3',5'-cyclic phosphodiesterase B [K13296; EC 3.1.4.17]
- IRS1 (135180415): insulin receptor substrate 1 [K16172]
- SHC2 (135192066): SHC-transforming protein 2 [K17447]
- SHC3 (135193242): SHC-transforming protein 3 [K17448]
- SHC4 (135182980): SHC-transforming protein 4 [K17449]
- TBC1D4 (135191582): TBC1 domain family member 4 [K17902]
- PRKCZ (135190501): atypical protein kinase C zeta type [K18952; EC 2.7.11.13]
- CBLB (135175258): E3 ubiquitin-protein ligase CBL-B [K22517; EC 2.3.2.27]
